Organism: Dioscorea dumetorum
Source: MapMan bin assignment (PLAZA 5.0)

DOM34-HBS1 aberrant detection complex (2):
DDU689G0202, DDU469G0072

Ribosome-associated (RQC) complex (4):
DDU256G0411, DDU879G0515, DDU703G0003, DDU479G0119

Peptidyl-tRNA hydrolase (2):
DDU273G0353, DDU205G0053

MapMan bin: Protein biosynthesis > mRNA quality control > NGD No-Go Decay
Identifier: 17.3.3
Parent bin: Protein biosynthesis > mRNA quality control
Child terms with annotated genes: Protein biosynthesis > mRNA quality control > NGD No-Go Decay > DOM34-HBS1 aberrant mRNA detection complex (2); Protein biosynthesis > mRNA quality control > NGD No-Go Decay > Ribosome-associated Quality Control (RQC) complex (4); Protein biosynthesis > mRNA quality control > NGD No-Go Decay > peptidyl-tRNA hydrolase (VMS1) (2)
